Amino acid metabolism > aspartate group amino acid biosynthesis > aspartate-derived amino acids > threonine > threonine synthase
Spirodela polyrhiza, MapMan bin assignment (MapMan store resource 545)

Identifier: 4.2.2.7.1
Parent bin: Amino acid metabolism > aspartate group amino acid biosynthesis > aspartate-derived amino acids > threonine

Genes assigned to this bin (1):
- spipo1g0072100
